Organism: Elaeis guineensis
Source: MapMan bin assignment (PLAZA 5.0)

Component PYL/RCAR (12):
p5.00_sc00065_p0082, p5.00_sc00039_p0166, p5.00_sc00007_p0032, p5.00_sc00050_p0053, p5.00_sc00001_p0316, p5.00_sc00033_p0079, p5.00_sc15107_p0001, p5.00_sc00003_p0240, p5.00_sc00126_p0038, p5.00_sc00018_p0095, p5.00_sc00002_p0096, p5.00_sc00015_p0002

Regulatory phosphatase component (4):
p5.00_sc00001_p0029, p5.00_sc00039_p0113, p5.00_sc00018_p0195, p5.00_sc00028_p0045

MapMan bin: Phytohormone action > abscisic acid > perception and signalling > receptor activities > cytoplasm-localized receptor complex
Identifier: 11.1.2.1.1
Parent bin: Phytohormone action > abscisic acid > perception and signalling > receptor activities
Child terms with annotated genes: Phytohormone action > abscisic acid > perception and signalling > receptor activities > cytoplasm-localized receptor complex > receptor component PYL/RCAR (12); Phytohormone action > abscisic acid > perception and signalling > receptor activities > cytoplasm-localized receptor complex > regulatory phosphatase component (4)
